One subsystem of Path2Models BMID000000140718, a genome-scale metabolic model of Acidovorax citrulli (strain AAC00-1): 11 reactions and 13 genes.
The model assigns no subsystems; reactions are grouped by the KEGG pathway of their KEGG reaction, so a group may be only a fragment of its pathway. Arrows are two-way because the pipeline did not curate directions.

1. 4-carboxymethylenebut-2-en-4-olide lactonohydrolase, EC 3.1.1.45
   H2O + trans-dienelactone ⇌ H(+) + maleylacetate  (intracellular)
   Genes: Aave_0321 or Aave_1943 or MetaCyc_GI5W_321_MONOMER or MetaCyc_GI5W_1970_MONOMER
   KEGG R06838

2. 4-Carboxymethylenebut-2-en-4-olide lactonohydrolase, EC 3.1.1.45
   H2O + 4-carboxylatomethylenebut-2-en-4-olide ⇌ H(+) + maleylacetate  (intracellular)
   Genes: Aave_0321 or Aave_1943 or MetaCyc_GI5W_321_MONOMER or MetaCyc_GI5W_1970_MONOMER
   KEGG R03893

3. 4-carboxymethylenebut-2-en-4-olide lactonohydrolase, EC 3.1.1.45
   H2O + 2,5-dichloro-trans-dienelactone ⇌ H(+) + 2,5-dichloro-4-oxohex-2-enedioate(2-)  (intracellular)
   Genes: Aave_0321 or Aave_1943
   KEGG R06835

4. R05511, EC 3.1.1.45
   H2O + cis-2-chloro-4-carboxylatomethylenebut-2-en-1,4-olide ⇌ H(+) + 2-chloromaleylacetate  (intracellular)
   Genes: Aave_0321 or Aave_1943
   KEGG R05511

5. R05390, EC 5.5.1.1
   H(+) + 3-chloro-cis,cis-muconate(2-) ⇌ CO(2) + Cl(-) + protoanemonin  (intracellular)
   Genes: Aave_0199
   KEGG R05390

6. Protoanemonin lactonohydrolase, EC 3.1.1.45
   H2O + protoanemonin ⇌ H(+) + cis-Acetylacrylate  (intracellular)
   Genes: Aave_0321 or Aave_1943
   KEGG R05510

7. Chloroacetic acid halidohydrolase, EC 3.8.1.10, 3.8.1.2, 3.8.1.3, 3.8.1.9
   H(+) + glycolate + Cl(-) ⇌ chloroacetate + H2O  (intracellular)
   Genes: Aave_2185 or Aave_3493 or Aave_3757 or MetaCyc_GI5W_2213_MONOMER or MetaCyc_GI5W_3533_MONOMER or MetaCyc_GI5W_3802_MONOMER
   KEGG R05287

8. 2,3,5-trichlorodienelactone lactonohydrolase, EC 3.1.1.45
   H2O + 2,3,5-Trichlorodienelactone ⇌ H(+) + 2,3,5-trichloromaleylacetic acid  (intracellular)
   Genes: Aave_0321 or Aave_1943
   KEGG R09136

9. 2-Chloro-2,5-dihydro-5-oxofuran-2-acetate lyase (decyclizing), EC 5.5.1.7
   H(+) + 3-chloro-cis,cis-muconate(2-) ⇌ (2-chloro-5-oxo-2,5-dihydro-2-furyl)acetate  (intracellular)
   Genes: MetaCyc_GI5W_199_MONOMER
   KEGG R04259

10. R04258, EC 1.13.11.1
   2 H(+) + 3-chloro-cis,cis-muconate(2-) ⇌ 4-chlorocatechol + dioxygen  (intracellular)
   KEGG R04258

11. benzene,NADH:oxygene 1,2-oxidoreductase, EC 1.14.12.3
   H(+) + NADH(2-) + benzene + dioxygen ⇌ cis-1,2-dihydrobenzene-1,2-diol + NAD(+)  (intracellular)
   Genes: Aave_0167
   KEGG R03543

Subsystem: Chlorocyclohexane and chlorobenzene degradation